Organism: Celeribacter baekdonensis B30. Proteins placed by automatic annotation (unreviewed entries).

Sub-pathway: L-seryl-tRNA(Sec) from L-serine and tRNA(Sec)
Step 1 of 1: serine--tRNA ligase (EC 6.1.1.11). Genes: serS (B30_07571, K2JQU5)
  tRNA(Sec) + L-serine + ATP = L-seryl-tRNA(Sec) + AMP + diphosphate + H(+) [RHEA:42580]
  tRNA(Ser) + L-serine + ATP = L-seryl-tRNA(Ser) + AMP + diphosphate + H(+) [RHEA:12292]

Pathway: selenocysteinyl-tRNA(Sec) biosynthesis (aminoacyl-trna biosynthesis) in Celeribacter baekdonensis B30.
